A KEGG organism pathway
Organism: Thiovibrio sp. Mzg5
Derived from the reference map by orthology, which does not show that the pathway is active here.
Only part of this genome's gene assignments is listed here.

Reactions:
L-Methionine => S-Adenosyl-L-methionine. Orthophosphate + Diphosphate + S-Adenosyl-L-methionine <=> ATP + L-Methionine + H2O (R00177, EC 2.5.1.6). Catalysed by S-adenosylmethionine synthetase: metK (MDB5_24050).

This pathway is One carbon pool by folate - Thiovibrio sp. Mzg5.
KEGG pathway thiv00670
Class: Metabolism > Metabolism of cofactors and vitamins
